Organism: Salvia bowleyana
Source: MapMan bin assignment (PLAZA 5.0)

Genes assigned to this bin (1):
- SalBow6G2010

MapMan bin: Protein biosynthesis > mRNA quality control > Exon Junction complex (EJC) > peripheral components > component SRm160
Identifier: 17.3.1.2.2
Parent bin: Protein biosynthesis > mRNA quality control > Exon Junction complex (EJC) > peripheral components
